Organism: Aquabacter spiritensis. Proteins placed by automatic annotation (unreviewed entries).

Sub-pathway: (S)-dihydroorotate from bicarbonate
Step 1 of 3: carbamoyl-phosphate synthase (glutamine-hydrolyzing) (EC 6.3.5.5); glutaminase (EC 3.5.1.2). Genes: carA (EDC64_101708, A0A4R3M5I4)
  hydrogencarbonate + L-glutamine + 2 ATP + H2O = carbamoyl phosphate + L-glutamate + 2 ADP + phosphate + 2 H(+) [RHEA:18633]
  L-glutamine + H2O = L-glutamate + NH4(+) [RHEA:15889]
Step 1 of 3: carbamoyl-phosphate synthase (glutamine-hydrolyzing) (EC 6.3.5.5); carbamoyl-phosphate synthase (ammonia) (EC 6.3.4.16). Genes: carB (EDC64_10686, A0A4R3LVR2)
  hydrogencarbonate + L-glutamine + 2 ATP + H2O = carbamoyl phosphate + L-glutamate + 2 ADP + phosphate + 2 H(+) [RHEA:18633]
  hydrogencarbonate + NH4(+) + 2 ATP = carbamoyl phosphate + 2 ADP + phosphate + 2 H(+) [RHEA:18029]
Step 2 of 3: aspartate carbamoyltransferase (EC 2.1.3.2). Genes: pyrB (EDC64_11134, A0A4R3LQW8)
  carbamoyl phosphate + L-aspartate = N-carbamoyl-L-aspartate + phosphate + H(+) [RHEA:20013]

Sub-pathway: orotate from (S)-dihydroorotate (quinone route)
Step 1 of 1: dihydroorotate dehydrogenase (quinone) (EC 1.3.5.2). Genes: EDC64_10242 (A0A4R3M5Q3)
  (S)-dihydroorotate + a quinone = orotate + a quinol [RHEA:30187]

Sub-pathway: UMP from orotate
Step 1 of 2: orotate phosphoribosyltransferase (EC 2.4.2.10). Genes: pyrE (EDC64_10243, A0A4R3M1M3)
  orotidine 5'-phosphate + diphosphate = orotate + 5-phospho-alpha-D-ribose 1-diphosphate [RHEA:10380]
Step 2 of 2: orotidine-5'-phosphate decarboxylase (EC 4.1.1.23). Genes: pyrF (EDC64_105143, A0A4R3LWY0)
  orotidine 5'-phosphate + H(+) = UMP + CO2 [RHEA:11596]

Pathway: UMP biosynthesis via de novo pathway (pyrimidine metabolism) in Aquabacter spiritensis.
